Path2Models BMID000000142467: Reactions with no subsystem
Organism: Oryza sativa subsp. japonica
21 reactions and 112 genes.

reaction | equation | compartment | EC | gene rule | PMID
MNXR15807_i: O3-acetyl-L-serine:thiosulfate 2-amino-2-carboxyethyltransferase (reducing, L-cysteine-forming) | H(+) + thioredoxin + trioxidosulfanidosulfate(1-) + O-acetyl-L-serine zwitterion ⇌ thioredoxin disulfide + acetate + L-cysteine zwitterion + HSO(3)(-) | intracellular | 2.5.1.47, 2.5.1.49, 4.2.99.8 | Os01t0814800_01 or Os01t0978100_01 or Os03t0215800_01 or Os03t0747800_01 or Os04t0165700_01 or Os06t0149700_00 or Os06t0149900_01 or Os06t0564500_01 or Os06t0564700_01 or Os12t0625000_01 | -
MNXR1171_i: citrate oxaloacetate-lyase (forming acetate from the pro-S carboxymethyl group of citrate) | citrate ⇌ acetate + oxaloacetate | intracellular | 4.1.3.6 | Os01t0300200_01 or Os02t0194100_01 or Os02t0232400_01 or Os11t0538900_01 or Os11t0696200_01 or Os12t0566300_01 | -
MNXR35775_i: Cysteine hydrogen-sulfide-lyase (adding HCN) | 2 H(+) + 3-cyano-L-alaninate + hydrogen sulfide ⇌ hydrogen cyanide + cysteine | intracellular | 4.4.1.9 | Os04t0165700_01 | -
MNXR15262_i: R03157 | CoA + ATP + 3-hydroxypropanoate ⇌ 3-hydroxypropanoyl-CoA(4-) + ADP + phosphate | intracellular | 3.1.2.4, 6.2.1.- | Os01t0752200_01 or Os10t0552900_01 or Os12t0264500_02 | -
MNXR14767_i: Cystathionine L-homocysteine-lyase (deaminating) | H2O + cystathionine ⇌ homocysteine zwitterion + NH4(+) + pyruvate | intracellular | 4.4.1.8 | Os06t0175800_01 | -
MNXR56370_i: 2-Acetolactate pyruvate-lyase (carboxylating) | pyruvate + 2-Hydroxyethyl-ThPP ⇌ H(+) + 2-acetyllactate + Thiamine diphosphate | intracellular | 2.2.1.6 | Os02t0608600_01 or Os04t0389800_01 | -
MNXR4132_i: pyruvate:NAD+ 2-oxidoreductase (CoA-acetylating) | CoA + pyruvate + NAD(+) ⇌ NADH(2-) + CO(2) + acetyl-CoA(4-) | intracellular | 1.2.1.-, 1.2.1.51, 1.2.4.1, 1.8.1.4, 2.3.1.12 | Os01t0328700_01 or Os01t0337900_01 or Os02t0105200_01 or Os02t0739600_01 or Os03t0645100_01 or Os04t0119400_01 or Os06t0105400_02 or Os06t0246500_01 or Os06t0499900_01 or Os07t0410100_01 or Os08t0536000_01 or Os09t0509200_01 or Os12t0182200_01 or Os12t0616900_01 | -
MNXR48459_i: 3-methyl-2-oxobutanoate:[dihydrolipoyllysine-residue (2-methylpropanoyl)transferase] lipoyllysine 2-oxidoreductase (decarboxylating, acceptor-2-methylpropanoylating) | H(+) + 3-methyl-2-oxobutanoate + Enzyme N6-(lipoyl)lysine ⇌ CO(2) + [Dihydrolipoyllysine-residue (2-methylpropanoyl)transferase] S-(2-methylpropanoyl)dihydrolipoyllysine | intracellular | 1.2.4.4 | Os07t0170100_01 or Os12t0183100_01 | -
MNXR48658_i: (S)-3-Methyl-2-oxopentanoate:[dihydrolipoyllysine-residue (2-methylpropanoyl)transferase] lipoyllysine 2-oxidoreductase (decarboxylating, acceptor-2-methylpropanoylating) | H(+) + (S)-3-methyl-2-oxovalerate + Enzyme N6-(lipoyl)lysine ⇌ CO(2) + [Dihydrolipoyllysine-residue (2-methylpropanoyl)transferase] S-(2-methylbutanoyl)dihydrolipoyllysine | intracellular | 1.2.4.4 | Os07t0170100_01 or Os12t0183100_01 | -
MNXR48460_i: 4-methyl-2-oxopentanoate:[dihydrolipoyllysine-residue (2-methylpropanoyl)transferase] lipoyllysine 2-oxidoreductase (decarboxylating, acceptor-2-methylpropanoylating) | H(+) + 4-methyl-2-oxopentanoate + Enzyme N6-(lipoyl)lysine ⇌ CO(2) + [Dihydrolipoyllysine-residue (2-methylpropanoyl)transferase] S-(3-methylbutanoyl)dihydrolipoyllysine | intracellular | 1.2.4.4 | Os07t0170100_01 or Os12t0183100_01 | -
MNXR595_i: 2-Oxoglutarate dehydrogenase complex | CoA + 2-oxoglutarate + NAD(+) ⇌ NADH(2-) + CO(2) + succinyl-CoA(5-) | intracellular | 1.2.1.52, 1.2.4.2, 1.8.1.4, 2.3.1.61 | Os01t0328700_01 or Os01t0337900_01 or Os04t0390000_01 or Os04t0394200_01 or Os07t0695800_01 | -
MNXR48458_i: 2-oxoglutarate:[dihydrolipoyllysine-residue succinyltransferase]-lipoyllysine 2-oxidoreductase (decarboxylating, acceptor-succinylating) | 2 H(+) + 2-oxoglutarate + Enzyme N6-(lipoyl)lysine ⇌ CO(2) + [Dihydrolipoyllysine-residue succinyltransferase] S-succinyldihydrolipoyllysine | intracellular | 1.2.4.2 | Os01t0328700_01 or Os01t0337900_01 or Os04t0390000_01 or Os04t0394200_01 or Os07t0695800_01 | -
MNXR5662_i: RXN-13158.c | NAD(+) + (2R,3S)-3-isopropylmalate(2-) ⇌ NADH(2-) + CO(2) + 4-methyl-2-oxopentanoate | intracellular | 1.1.1.85 | Os03t0655700_01 | -
MNXR15207_i: 2-Propyn-1-al:NAD+ oxidoreductase | H2O + prop-2-ynal + NAD(+) ⇌ 2 H(+) + NADH(2-) + propynoate | intracellular | 1.2.1.3 | Os02t0646500_01 or Os02t0647900_01 or Os02t0730000_02 or Os04t0540600_01 or Os06t0270900_01 or Os09t0440300_01 or Os11t0186200_01 | -
MNXR2968_i: L-Histidinol:NAD+ oxidoreductase | 3 H(+) + 2 NADH(2-) + L-histidine zwitterion ⇌ L-histidinol(1+) + H2O + 2 NAD(+) | intracellular | 1.1.1.23 | Os01t0232700_01 | -
MNXR30608_i: citrate hydroxymutase | isocitrate(3-) ⇌ citrate | intracellular | 4.2.1.3 | Os03t0136900_01 or Os06t0303400_00 | -
MNXR55919_i: squalene synthase | H(+) + 2 Farnesyl diphosphate + NADPH ⇌ 2 diphosphate(3-) + squalene + NADP(+) | intracellular | 2.5.1.21 | Os03t0805100_01 or Os07t0200700_01 | -
MNXR4427_i: methanol:hydrogen-peroxide oxidoreductase | 2 H2O + formaldehyde ⇌ methanol + hydrogen peroxide | intracellular | 1.11.1.21, 1.11.1.6, 1.11.1.7 | Os01t0172600_01 or Os01t0263000_00 or Os01t0263300_01 or Os01t0543100_01 or Os01t0962700_01 or Os01t0963000_01 or Os02t0115700_01 or Os02t0741200_01 or Os02t0833900_02 or Os03t0121200_01 or Os03t0121300_01 or Os03t0131200_01 or Os03t0152300_01 or Os03t0234500_01 or Os03t0234900_01 or Os03t0368900_01 or Os03t0369000_01 or Os03t0762400_01 or Os04t0423800_01 or Os04t0498700_01 or Os04t0656800_01 or Os05t0499300_01 or Os06t0237600_00 or Os06t0274800_01 or Os06t0490400_00 or Os06t0681600_01 or Os06t0695500_01 or Os06t0727200_01 or Os07t0115300_01 or Os07t0499500_01 or Os07t0531400_01 or Os07t0638300_01 or Os07t0638400_01 or Os07t0676900_01 or Os07t0677300_01 or Os07t0694300_01 or Os08t0113000_01 or Os08t0302000_01 or Os08t0532700_01 or Os09t0323700_00 or Os09t0471100_01 or Os09t0507500_01 or Os10t0109300_01 or Os10t0109600_01 or Os10t0536700_01 or Os10t0566800_01 or Os11t0112200_01 or Os11t0112400_01 or Os11t0210100_01 or Os11t0661600_01 or Os12t0112000_01 or Os12t0191500_01 or Os12t0530100_01 | -
MNXR56677_i: succinate:acceptor oxidoreductase | AH2 + fumarate(2-) ⇌ succinate(2-) + an oxidized electron acceptor | intracellular | 1.3.99.1 | Os07t0134800_01 or Os08t0120000_01 or Os09t0370300_01 | -
MNXR6217_i: 3-isopropylmalate dehydratase | (2S)-2-isopropylmalate(2-) ⇌ (2R,3S)-3-isopropylmalate(2-) | intracellular | 4.2.1.33 | Os02t0125100_01 or Os02t0655300_01 | -
BIOMASS_REACTION | glycine + L-tyrosine zwitterion + L-aspartate(1-) + L-lysinium(1+) + L-threonine zwitterion + L-isoleucine zwitterion + L-leucine zwitterion + L-valine zwitterion + L-argininium(1+) + L-asparagine zwitterion + glutamate(1-) + L-glutamine zwitterion + L-proline + L-histidine zwitterion + L-alanine zwitterion + L-serine + L-cysteine zwitterion + L-methionine zwitterion + L-phenylalanine + L-tryptophan zwitterion + AMP + GMP(3-) + CMP + UMP(2-) + dAMP + dGMP(2-) + dCMP(2-) + dTMP + glycogen + ATP → ADP + phosphate + biomass | biomass | - | - | -

Genes: Os01t0814800_01, Os01t0978100_01, Os03t0215800_01, Os03t0747800_01, Os04t0165700_01, Os06t0149700_00, Os06t0149900_01, Os06t0564500_01, Os06t0564700_01, Os12t0625000_01, Os01t0752200_01, Os10t0552900_01, Os12t0264500_02, Os02t0646500_01, Os02t0647900_01, Os02t0730000_02, Os04t0540600_01, Os06t0270900_01, Os09t0440300_01, Os11t0186200_01, Os02t0608600_01, Os04t0389800_01, Os06t0175800_01, Os07t0170100_01, Os12t0183100_01, Os03t0136900_01, Os06t0303400_00, Os03t0805100_01, Os07t0200700_01, Os01t0172600_01, Os01t0263000_00, Os01t0263300_01, Os01t0543100_01, Os01t0962700_01, Os01t0963000_01, Os02t0115700_01, Os02t0741200_01, Os02t0833900_02, Os03t0121200_01, Os03t0121300_01, Os03t0131200_01, Os03t0152300_01, Os03t0234500_01, Os03t0234900_01, Os03t0368900_01, Os03t0369000_01, Os03t0762400_01, Os04t0423800_01, Os04t0498700_01, Os04t0656800_01, Os05t0499300_01, Os06t0237600_00, Os06t0274800_01, Os06t0490400_00, Os06t0681600_01, Os06t0695500_01, Os06t0727200_01, Os07t0115300_01, Os07t0499500_01, Os07t0531400_01, Os07t0638300_01, Os07t0638400_01, Os07t0676900_01, Os07t0677300_01, Os07t0694300_01, Os08t0113000_01, Os08t0302000_01, Os08t0532700_01, Os09t0323700_00, Os09t0471100_01, Os09t0507500_01, Os10t0109300_01, Os10t0109600_01, Os10t0536700_01, Os10t0566800_01, Os11t0112200_01, Os11t0112400_01, Os11t0210100_01, Os11t0661600_01, Os12t0112000_01, Os12t0191500_01, Os12t0530100_01, Os01t0328700_01, Os01t0337900_01, Os02t0105200_01, Os02t0739600_01, Os03t0645100_01, Os04t0119400_01, Os06t0105400_02, Os06t0246500_01, Os06t0499900_01, Os07t0410100_01, Os08t0536000_01, Os09t0509200_01, Os12t0182200_01, Os12t0616900_01, Os04t0390000_01, Os04t0394200_01, Os07t0695800_01, Os07t0134800_01, Os08t0120000_01, Os09t0370300_01, Os01t0300200_01, Os02t0194100_01, Os02t0232400_01, Os11t0538900_01, Os11t0696200_01, Os12t0566300_01, Os03t0655700_01, Os02t0125100_01, Os02t0655300_01, Os01t0232700_01